One subsystem of EMBL GEMs Clostridium cellulolyticum H10 H10 ATCC 35319, a genome-scale metabolic model of Clostridium cellulolyticum H10 H10 ATCC 35319: 4 reactions and 3 genes.
The model file names no subsystems; reactions are grouped by the subsystem or pathway that their identifiers have in BiGG, VMH, KEGG or MetaCyc, so a group may be only a fragment of its pathway.

1. Malic enzyme (NAD), EC 1.1.1.39
   L-Malate + NAD+ -> CO2 + NADH + Pyruvate  (cytosol)
   Genes: WP_012634592.1

2. Malic enzyme (NADP), EC 1.1.1.40
   L-Malate + NADP+ -> CO2 + NADPH + Pyruvate  (cytosol)
   Genes: WP_012634592.1

3. Inorganic diphosphatase, EC 3.6.1.1
   H2O + Diphosphate -> H+ + 2 Phosphate  (cytosol)
   Genes: WP_012634700.1

4. Phosphoenolpyruvate carboxykinase, EC 4.1.1.49
   ATP + Oxaloacetate -> ADP + CO2 + Phosphoenolpyruvate  (cytosol)
   Genes: WP_012634664.1

Genes: WP_012634592.1, WP_012634700.1, WP_012634664.1

Subsystem: Anaplerotic Reactions